Sulfur metabolism in Agrobacterium vitis S4
Subsystem of EMBL GEMs Agrobacterium vitis S4, a genome-scale metabolic model of Agrobacterium vitis S4. It holds 3 reactions and 3 genes.
The model file names no subsystems; reactions are grouped by the subsystem or pathway that their identifiers have in BiGG, VMH, KEGG or MetaCyc, so a group may be only a fragment of its pathway.

1. Adenosine 5'-phosphosulfate reductase; (APSR), EC 1.8.4.10
   Adenosine 5'-phosphosulfate + Reduced thioredoxin => AMP + 2 H+ + Sulfite + Oxidized thioredoxin  (cytosol)
   Genes: WP_015915222.1

2. FMNH2 dependent monooxygenase (FDMOtau)
   Reduced FMN + O2 + Taurine => Aminoacetaldehyde + FMN + H+ + H2O + Sulfite  (cytosol)
   Genes: WP_012653832.1

3. Aminoacetaldehyde oxidation (ALDD31)
   Aminoacetaldehyde + H2O + NAD+ => Glycine + 2 H+ + NADH  (cytosol)
   Genes: WP_015916699.1